Organism: Quercus lobata
Source: MapMan bin assignment (PLAZA 5.0)

Genes assigned to this bin (1):
- PSRP4 (plastid-specific ribosomal protein 4)

MapMan bin: Protein biosynthesis > organelle machinery > plastidial ribosome > small ribosomal subunit proteome > component psPSRP4
Identifier: 17.7.2.2.24
Parent bin: Protein biosynthesis > organelle machinery > plastidial ribosome > small ribosomal subunit proteome
